MapMan bin: Protein modification > phosphorylation > protein serine/threonine phosphatase superfamily > PPP Fe-Zn-dependent phosphatase families > PP2A-class  phosphatase complexes > regulatory component B
Species: Setaria italica
Database: MapMan bin assignment (PLAZA 5.0)
Identifier: 18.4.25.1.2.2
Parent bin: Protein modification > phosphorylation > protein serine/threonine phosphatase superfamily > PPP Fe-Zn-dependent phosphatase families > PP2A-class  phosphatase complexes

Genes assigned to this bin (4):
Seita.1G031900 Seita.1G235500 Seita.4G238600 Seita.5G214000
